Riboflavin biosynthesis in Roseicyclus elongatus DSM 19469

Class: Cofactor biosynthesis. Proteins placed by automatic annotation (unreviewed entries).

Sub-pathway: 5-amino-6-(D-ribitylamino)uracil from GTP
Step 1 of 4: GTP cyclohydrolase II (EC 3.5.4.25). Genes: ribA (roselon_00847, W8RZF2)
  GTP + 4 H2O = 2,5-diamino-6-hydroxy-4-(5-phosphoribosylamino)-pyrimidine + formate + 2 phosphate + 3 H(+) [RHEA:23704]

Sub-pathway: riboflavin from 2-hydroxy-3-oxobutyl phosphate and 5-amino-6-(D-ribitylamino)uracil
Step 1 of 2: 6,7-dimethyl-8-ribityllumazine synthase (EC 2.5.1.78). Genes: ribH (roselon_01831, W8SNT1)
  (2S)-2-hydroxy-3-oxobutyl phosphate + 5-amino-6-(D-ribitylamino)uracil = 6,7-dimethyl-8-(1-D-ribityl)lumazine + phosphate + 2 H2O + H(+) [RHEA:26152]

Not placed at a step:
Other members. Genes: roselon_01822 (W8RSS8)
